Hydrolases: acting on phosphorus-nitrogen bonds (EC 3.9) in the metabolic network rhea_YEAST of Saccharomyces cerevisiae (strain ATCC 204508 / S288c) (Baker's yeast)

- AMP + NH4(+) <=> adenosine 5'-phosphoramidate + H2O [generic compartment 1]. Genes: HNT1. EC 3.9.1, 3.9.1.-
